EMBL GEMs Brucella melitensis bv 1 str 16M: Anaplerotic Reactions
Organism: Brucella melitensis bv 1 str 16M
6 reactions and 8 genes.
The model file names no subsystems; reactions are grouped by the subsystem or pathway that their identifiers have in BiGG, VMH, KEGG or MetaCyc, so a group may be only a fragment of its pathway.

1. Isocitrate lyase (ICL), EC 4.1.3.1
   Isocitrate => Glyoxylate + Succinate  (cytosol)
   Genes: WP_004684105.1

2. Malate synthase (MALS), EC 2.3.3.9
   Acetyl-CoA + Glyoxylate + H2O => CoA + H+ + L-Malate  (cytosol)
   Genes: WP_004684123.1

3. Malic enzyme (NADP) (ME2), EC 1.1.1.40
   L-Malate + NADP+ => CO2 + NADPH + Pyruvate  (cytosol)
   Genes: WP_002969700.1 or WP_004683762.1

4. Inorganic diphosphatase (PPA), EC 3.6.1.1
   H2O + Diphosphate => H+ + 2 Phosphate  (cytosol)
   Genes: WP_002965058.1 or WP_004683703.1 or WP_041594665.1

5. Inorganic triphosphatase (PPA2), EC 3.6.1.25
   H2O + Inorganic triphosphate => H+ + Phosphate + Diphosphate  (cytosol)
   Genes: WP_004683703.1 or WP_041594665.1

6. Phosphoenolpyruvate carboxykinase (PPCK), EC 4.1.1.49
   ATP + Oxaloacetate => ADP + CO2 + Phosphoenolpyruvate  (cytosol)
   Genes: WP_004684546.1